1-deoxy-D-xylulose 5-phosphate biosynthesis in Pelagibaculum spongiae

Class: Metabolic intermediate biosynthesis. Proteins placed by automatic annotation (unreviewed entries).

Sub-pathway: 1-deoxy-D-xylulose 5-phosphate from D-glyceraldehyde 3-phosphate and pyruvate
Step 1 of 1: 1-deoxy-D-xylulose-5-phosphate synthase (EC 2.2.1.7). Genes: dxs (DC094_00150, A0A2V1H0L1)
  D-glyceraldehyde 3-phosphate + pyruvate + H(+) = 1-deoxy-D-xylulose 5-phosphate + CO2 [RHEA:12605]
